L-methionine biosynthesis via de novo pathway in Micromonospora kangleipakensis

Class: Amino-acid biosynthesis. Proteins placed by automatic annotation (unreviewed entries).

Sub-pathway: L-homoserine from L-aspartate
Step 1 of 3: aspartate kinase (EC 2.7.2.4). Genes: EV384_0533 (A0A4Q8B4F9)
  L-aspartate + ATP = 4-phospho-L-aspartate + ADP [RHEA:23776]
Step 2 of 3: aspartate-semialdehyde dehydrogenase (EC 1.2.1.11). Genes: asd (EV384_0532, A0A4Q8B3V7), asd (EV384_6509, A0A4Q8BIS9)
  L-aspartate 4-semialdehyde + phosphate + NADP(+) = 4-phospho-L-aspartate + NADPH + H(+) [RHEA:24284]
Step 3 of 3: homoserine dehydrogenase (EC 1.1.1.3). Genes: EV384_6625 (A0A4Q8BII7)
  L-homoserine + NAD(+) = L-aspartate 4-semialdehyde + NADH + H(+) [RHEA:15757]
  L-homoserine + NADP(+) = L-aspartate 4-semialdehyde + NADPH + H(+) [RHEA:15761]

Sub-pathway: L-methionine from L-homocysteine (MetH route)
Step 1 of 1: methionine synthase (EC 2.1.1.13). Genes: EV384_3776 (A0A4Q8BBP3)
  (6S)-5-methyl-5,6,7,8-tetrahydrofolate + L-homocysteine = (6S)-5,6,7,8-tetrahydrofolate + L-methionine [RHEA:11172]
